XMP biosynthesis via de novo pathway in Sphingomonas trueperi

Class: Purine metabolism. Proteins placed by automatic annotation (unreviewed entries).

Sub-pathway: XMP from IMP
Step 1 of 1: IMP dehydrogenase (EC 1.1.1.205). Genes: guaB (GGR89_001427, A0A7X5XXG2)
  IMP + NAD(+) + H2O = XMP + NADH + H(+) [RHEA:11708]
